Glycosphingolipid biosynthesis - globo and isoglobo series - Musca domestica (house fly)
KEGG pathway mde00603
Organism: Musca domestica (house fly) (Eukaryotes > Animals > Insects > Diptera)
The steps and any description are KEGG's general ones. This genome's genes are matched to them by orthology.
Class: Metabolism > Glycan biosynthesis and metabolism

## Reactions
* Lactosylceramide => Globotriaosylceramide. UDP-D-galactose + Lactosylceramide <=> UDP + Globotriaosylceramide (R05960, EC 2.4.1.228). Catalysed by lactosylceramide 4-alpha-galactosyltransferase: 101898147.
* Globoside => Globotriaosylceramide. H2O + Globoside <=> N-Acetyl-D-galactosamine + Globotriaosylceramide (R05963, EC 3.2.1.52). Catalysed by hexosaminidase: 101893199, Hexo1 (101894273), Hexo2 (101896517), 131805472.
* Forssman antigen => Globoside. H2O + Forssman antigen <=> N-Acetyl-D-galactosamine + Globoside (R05966, EC 3.2.1.49). Catalysed by alpha-N-acetylgalactosaminidase: 101892706.
* Globoside => IV4-alpha-Gal-Gb4Cer. UDP-D-galactose + Globoside <=> UDP + IV4-alpha-Gal-Gb4Cer (R11376, EC 2.4.1.228). Catalysed by lactosylceramide 4-alpha-galactosyltransferase: 101898147.
* NORint => NOR2 antigen. UDP-D-galactose + NORint <=> UDP + NOR2 antigen (R11377, EC 2.4.1.228). Catalysed by lactosylceramide 4-alpha-galactosyltransferase: 101898147.
